L-methionine degradation II

Organism: Sorghum bicolor
Source: SorghumBicolorCyc table of 20230103 (computationally predicted pathway/genome database)

Identifier: PWY-701
Pathway class: L-methionine Degradation
Linked pathways: 2-oxobutanoate -> 2-oxobutanoate degradation I
Evidence in the reference record: computational

Summary (from the reference record of this pathway):
Methionine can be catabolized by three

Steps:
1. L-methionine => methanethiol + (Z)-2-aminobutenoate + H+ (RXN-14301)
   enzyme: methionine γ-lyase, encoded by Sobic.001G193600, Sobic.006G232400
2. (Z)-2-aminobutenoate => 2-iminobutanoate (RXN-15121; spontaneous)
3. 2-iminobutanoate + H2O => 2-oxobutanoate + ammonium (EC 3.5.99.10; RXN-15123; spontaneous)

Genes (2): Sobic.001G193600, Sobic.006G232400
